A KEGG organism pathway
Organism: Maricurvus nonylphenolicus (Prokaryotes > Bacteria > other Gammaproteobacteria > Maricurvus)
Projected from a reference pathway through KEGG orthologs, so not all of it need apply to this organism.
Only part of this genome's gene assignments is listed here.

## Interactions and regulation (reference wiring, genes placed by orthology)
* Nitrogen is linked to ptsN (relation type not given).

## Genes
* ptsN (R50073_36080): nitrogen PTS system EIIA component [K02806; EC 2.7.1.-]
* ptsP (R50073_01650): phosphotransferase system, enzyme I, PtsP [K08484; EC 2.7.3.9]

This pathway is Phosphotransferase system (PTS) - Maricurvus nonylphenolicus.
KEGG pathway mny02060
Class: Environmental Information Processing > Membrane transport
